# Riboflavin metabolism - Sulfurifustis variabilis
KEGG pathway sva00740
Organism: Sulfurifustis variabilis (Prokaryotes > Bacteria > other Gammaproteobacteria > Sulfurifustis)
Derived from the reference map by orthology, which does not show that the pathway is active here.
Class: Metabolism > Metabolism of cofactors and vitamins

## Riboflavin biosynthesis, plants and bacteria, GTP => riboflavin/FMN/FAD (module M00125, partly present)
1) GTP => 2,5-Diamino-6-(5-phospho-D-ribosylamino)pyrimidin-4(3H)-one. GTP + 4 H2O <=> Formate + 2,5-Diamino-6-(5-phospho-D-ribosylamino)pyrimidin-4(3H)-one + 2 Orthophosphate (R00425, EC 3.5.4.25). Catalysed by 3,4-dihydroxy 2-butanone 4-phosphate synthase / GTP cyclohydrolase II: SVA_2104.
2) 2,5-Diamino-6-(5-phospho-D-ribosylamino)pyrimidin-4(3H)-one => 5-Amino-6-(5'-phosphoribosylamino)uracil. 2,5-Diamino-6-(5-phospho-D-ribosylamino)pyrimidin-4(3H)-one + H2O <=> 5-Amino-6-(5'-phosphoribosylamino)uracil + Ammonia (R03459, EC 3.5.4.26). Catalysed by diaminohydroxyphosphoribosylaminopyrimidine deaminase / 5-amino-6-(5-phosphoribosylamino)uracil reductase: SVA_2108.
3) 5-Amino-6-(5'-phosphoribosylamino)uracil => 5-Amino-6-(5'-phospho-D-ribitylamino)uracil. 5-Amino-6-(5'-phospho-D-ribitylamino)uracil + NADP+ <=> 5-Amino-6-(5'-phosphoribosylamino)uracil + NADPH + H+ (R03458, EC 1.1.1.193). Catalysed by diaminohydroxyphosphoribosylaminopyrimidine deaminase / 5-amino-6-(5-phosphoribosylamino)uracil reductase: SVA_2108.
4) 5-Amino-6-(5'-phospho-D-ribitylamino)uracil => 5-Amino-6-(1-D-ribitylamino)uracil. Reaction R07280. No gene is listed for this step.
5) New starting compound: D-Ribulose 5-phosphate => L-3,4-Dihydroxybutan-2-one 4-phosphate. D-Ribulose 5-phosphate <=> L-3,4-Dihydroxybutan-2-one 4-phosphate + Formate (R07281, EC 4.1.99.12). Catalysed by 3,4-dihydroxy 2-butanone 4-phosphate synthase / GTP cyclohydrolase II: SVA_2104.
6) 5-Amino-6-(1-D-ribitylamino)uracil + L-3,4-Dihydroxybutan-2-one 4-phosphate => 6,7-Dimethyl-8-(D-ribityl)lumazine. 5-Amino-6-(1-D-ribitylamino)uracil + L-3,4-Dihydroxybutan-2-one 4-phosphate <=> 6,7-Dimethyl-8-(D-ribityl)lumazine + 2 H2O + Orthophosphate (R04457, EC 2.5.1.78). Catalysed by 6,7-dimethyl-8-ribityllumazine synthase: SVA_2103.
7) 6,7-Dimethyl-8-(D-ribityl)lumazine => Riboflavin. 2 6,7-Dimethyl-8-(D-ribityl)lumazine <=> Riboflavin + 5-Amino-6-(1-D-ribitylamino)uracil (R00066, EC 2.5.1.9). Catalysed by riboflavin synthase: SVA_2107.
8) Riboflavin => FMN. ATP + Riboflavin <=> ADP + FMN (R00549, EC 2.7.1.26). Catalysed by riboflavin kinase / FMN adenylyltransferase: SVA_1119.
9) FMN => FAD. ATP + FMN <=> Diphosphate + FAD (R00161, EC 2.7.7.2). Catalysed by riboflavin kinase / FMN adenylyltransferase: SVA_1119.

## Further reactions
Dimethylallyl diphosphate => Dimethylallyl phosphate. Dimethylallyl diphosphate + H2O <=> Dimethylallyl phosphate + Orthophosphate (R12896, EC 3.6.1.-). Catalysed by ADP-ribose diphosphatase: SVA_0783.
